Pathway: Nicotinate and nicotinamide metabolism - Merops nubicus (carmine bee-eater)
KEGG pathway mnb00760
Organism: Merops nubicus (carmine bee-eater) (Eukaryotes > Animals > Birds > other Telluraves)
Derived from the reference map by orthology, which does not show that the pathway is active here.
Class: Metabolism > Metabolism of cofactors and vitamins

Reactions
  Nicotinate D-ribonucleotide <=> Deamino-NAD+. ATP + Nicotinate D-ribonucleotide <=> Diphosphate + Deamino-NAD+ (R03005, EC 2.7.7.1, 2.7.7.18). Catalysed by nicotinamide mononucleotide adenylyltransferase: NMNAT1 (103775781), NMNAT3 (103779149), NMNAT2 (103781745).
  Deamino-NAD+ => NAD+. ATP + Deamino-NAD+ + L-Glutamine + H2O <=> AMP + Diphosphate + NAD+ + L-Glutamate (R00257, EC 6.3.5.1). Catalysed by NAD+ synthase (glutamine-hydrolysing): NADSYN1 (103777414).
  Nicotinate D-ribonucleotide => Nicotinate D-ribonucleoside. Nicotinate D-ribonucleotide + H2O <=> Nicotinate D-ribonucleoside + Orthophosphate (R03346, EC 3.1.3.5). Catalysed by 5'-nucleotidase: NT5C (103767986), NT5C2 (103770286), 103774434, 103777979, NT5M (103778994), NT5C1A (103782409); 5'-nucleotidase: NT5E (103773999).
  Nicotinate D-ribonucleoside <=> Nicotinate. Nicotinate D-ribonucleoside + Orthophosphate <=> Nicotinate + alpha-D-Ribose 1-phosphate + H+ (R02295, EC 2.4.2.1). Catalysed by purine-nucleoside phosphorylase: PNP (103772000).
  Nicotinate D-ribonucleoside => Nicotinate D-ribonucleotide. Nicotinate D-ribonucleotide + ADP <=> Nicotinate D-ribonucleoside + ATP (R03347, EC 2.7.1.173). Catalysed by nicotinamide/nicotinate riboside kinase: 103774198, NMRK1 (103775046), NMRK2 (103779005).
  Deamino-NAD+ => Nicotinate D-ribonucleotide. Deamino-NAD+ + H2O <=> AMP + Nicotinate D-ribonucleotide (R03004, EC 3.6.1.22, 3.6.1.9). Catalysed by ectonucleotide pyrophosphatase/phosphodiesterase family member 1/3: ENPP3 (103768627), ENPP1 (103770965); NAD+ diphosphatase: NUDT12 (103775673), NUDT13 (103777370).
  NAD+ => Nicotinamide. NAD+ + H2O <=> Nicotinamide + ADP-ribose (R00102, EC 3.2.2.6). Catalysed by ADP-ribosyl cyclase 1: CD38 (103781749); ADP-ribosyl cyclase 2: BST1 (103776747); NAD(+) hydrolase SARM1: SARM1 (103770545).
  Nicotinamide => 1-Methylnicotinamide. S-Adenosyl-L-methionine + Nicotinamide + H+ <=> S-Adenosyl-L-homocysteine + 1-Methylnicotinamide (R01269, EC 2.1.1.1). Catalysed by nicotinamide N-methyltransferase: 103770439.
  1-Methylnicotinamide => N1-Methyl-4-pyridone-5-carboxamide. 1-Methylnicotinamide + Oxygen + H2O <=> N1-Methyl-4-pyridone-5-carboxamide + Hydrogen peroxide + H+ (R04085, EC 1.2.3.1). Catalysed by aldehyde oxidase: AOX1 (103779598).
  1-Methylnicotinamide => N1-Methyl-2-pyridone-5-carboxamide. 1-Methylnicotinamide + Oxygen + H2O <=> N1-Methyl-2-pyridone-5-carboxamide + Hydrogen peroxide + H+ (R08408, EC 1.2.3.1). Catalysed by aldehyde oxidase: AOX1.
  NAD+ => Nicotinamide D-ribonucleotide. NAD+ + H2O <=> AMP + Nicotinamide D-ribonucleotide (R00103, EC 3.6.1.22, 3.6.1.9). Catalysed by ectonucleotide pyrophosphatase/phosphodiesterase family member 1/3: ENPP3, ENPP1; NAD+ diphosphatase: NUDT12, NUDT13.
  Nicotinamide D-ribonucleotide <=> NAD+. ATP + Nicotinamide D-ribonucleotide <=> Diphosphate + NAD+ (R00137, EC 2.7.7.1, 2.7.7.18). Catalysed by nicotinamide mononucleotide adenylyltransferase: NMNAT1, NMNAT3, NMNAT2.
  NAD+ => NADP+. ATP + NAD+ <=> ADP + NADP+ (R00104, EC 2.7.1.23). Catalysed by NAD+ kinase: NADK (103768849), NADK2 (103776947).
  NADP+ => Nicotinamide. NADP+ + Nicotinate <=> Nicotinamide + Nicotinic acid adenine dinucleotide phosphate (R00119, EC 2.4.99.20). Catalysed by ADP-ribosyl cyclase 1: CD38; ADP-ribosyl cyclase 2: BST1.
  NAD+ => Nicotinamide. NAD+ + Histone N6-acetyl-L-lysine + H2O <=> Nicotinamide + Histone-L-lysine + O-Acetyl-ADP-ribose + H+ (R10633, EC 2.3.1.286). Catalysed by NAD-dependent protein deacetylase sirtuin 1: SIRT1 (103777265); NAD-dependent protein deacetylase sirtuin 3: SIRT3 (103780638); NAD-dependent protein deacetylase/lipoamidase sirtuin 4: SIRT4 (103781944); NAD-dependent protein deacetylase sirtuin 5: SIRT5 (103772351); NAD-dependent protein deacetylase sirtuin 6: SIRT6 (103772034).
  NAD+ => Nicotinamide. NAD+ + Protein N6-acetyl-L-lysine + H2O <=> Nicotinamide + Protein lysine + O-Acetyl-ADP-ribose + H+ (R10634, EC 2.3.1.286). Catalysed by NAD-dependent protein deacetylase sirtuin 1: SIRT1; NAD-dependent protein deacetylase sirtuin 3: SIRT3; NAD-dependent protein deacetylase/lipoamidase sirtuin 4: SIRT4; NAD-dependent protein deacetylase sirtuin 5: SIRT5; NAD-dependent protein deacetylase sirtuin 6: SIRT6.
  NAD+ <=> NADP+. NADPH + NAD+ + H+ <=> NADP+ + NADH + H+ (R13176, EC 7.1.1.1). Catalysed by proton-translocating NAD(P)+ transhydrogenase: 103768048.
  Nicotinamide D-ribonucleotide <=> Nicotinamide. Nicotinamide D-ribonucleotide + Diphosphate <=> Nicotinamide + 5-Phospho-alpha-D-ribose 1-diphosphate (R01271, EC 2.4.2.12). Catalysed by nicotinamide phosphoribosyltransferase: NAMPT (103775282).
  Nicotinamide D-ribonucleotide => Nicotinamide-beta-riboside. Nicotinamide D-ribonucleotide + H2O <=> Nicotinamide-beta-riboside + Orthophosphate (R02323, EC 3.1.3.5). Catalysed by 5'-nucleotidase: NT5C, NT5C2, 103774434, 103777979, NT5M, NT5C1A; 5'-nucleotidase: NT5E.
  Nicotinamide-beta-riboside <=> Nicotinamide. Nicotinamide-beta-riboside + Orthophosphate <=> Nicotinamide + alpha-D-Ribose 1-phosphate (R02294, EC 2.4.2.1). Catalysed by purine-nucleoside phosphorylase: PNP.
  Nicotinamide-beta-riboside => Nicotinamide D-ribonucleotide. ATP + Nicotinamide-beta-riboside <=> ADP + Nicotinamide D-ribonucleotide (R02324, EC 2.7.1.22). Catalysed by nicotinamide/nicotinate riboside kinase: 103774198, NMRK1, NMRK2.
